EMBL GEMs Roseivivax isoporae LMG 25204: Pentose and glucuronate interconversions
Organism: Roseivivax isoporae LMG 25204
3 reactions and 2 genes.
The model file names no subsystems; reactions are grouped by the subsystem or pathway that their identifiers have in BiGG, VMH, KEGG or MetaCyc, so a group may be only a fragment of its pathway.

1. Ribitol transport in via proton symporter
   H+ [extracellular space] + Ribitol [extracellular space] => H+ [cytosol] + Ribitol [cytosol]

2. Ribitol dehydrogenase, EC 1.1.1.56
   NAD+ + Ribitol <=> H+ + NADH + D-Ribulose  (cytosol)
   Genes: WP_043773871.1

3. RBK Dr, EC 2.7.1.16, 2.7.1.47
   ATP + D-Ribulose => ADP + H+ + D-Ribulose 5-phosphate  (cytosol)
   Genes: WP_043768150.1

Genes: WP_043768150.1, WP_043773871.1